# One carbon pool by folate - Bifidobacterium crudilactis UW_FK_BIF1_1
KEGG pathway bcru00670
Organism: Bifidobacterium crudilactis UW_FK_BIF1_1
Genes are placed on KEGG's reference pathway by orthology. The organism may not use every step.
Only part of this genome's gene assignments is listed here.
Class: Metabolism > Metabolism of cofactors and vitamins

Reactions:
* L-Methionine => S-Adenosyl-L-methionine. Orthophosphate + Diphosphate + S-Adenosyl-L-methionine <=> ATP + L-Methionine + H2O (R00177, EC 2.5.1.6). Catalysed by S-adenosylmethionine synthetase: metK (ACFWT0_01035).
